MapMan bin: Cellular respiration > oxidative phosphorylation > cytochrome c reductase complex > component cytochrome c1
Species: Spirodela polyrhiza
Database: MapMan bin assignment (MapMan store resource 545)
Identifier: 2.4.3.2
Parent bin: Cellular respiration > oxidative phosphorylation > cytochrome c reductase complex

Genes assigned to this bin (1):
- spipo1g0009200
